1445614.3 (emmamglass/ProbioticsAndWomensHealth): Benzoate degradation
Organism: Actinotignum sanguinis
3 reactions and 5 genes.
The model file names no subsystems; reactions are grouped by the subsystem or pathway that their identifiers have in BiGG, VMH, KEGG or MetaCyc, so a group may be only a fragment of its pathway.
The model names genes by KEGG entries, such as pve:UC34_01410. These are probably homologs, not this organism's own genes.

- 4-Carboxy-4-hydroxy-2-oxoadipate <-> 4-Oxalomesaconate + H2O in the cytosol. 2-Hydroxy-4-oxobutane-1,2,4-tricarboxylate 2,3-hydro-lyase (EC 4.2.1.83), encoded by pve:UC34_01410 or pse:NH8B_3548.
- 4-Carboxymuconolactone + H+ -> 3-oxoadipate-enol-lactone + CO2 in the cytosol. 4-Carboxymuconolactone carboxy-lyase (EC 4.1.1.44), encoded by asg:FB03_07415 or sast:CD934_03575 or vbc:C5Q97_18630.
- 3-oxoadipate-enol-lactone + H2O <-> 3-Oxoadipate + H+ in the cytosol. 4-Carboxymethylbut-3-en-4-olide enol-lactonohydrolase (EC 3.1.1.24), encoded by sast:CD934_03575.

Genes: pve:UC34_01410, pse:NH8B_3548, asg:FB03_07415, sast:CD934_03575, vbc:C5Q97_18630